# Photosynthesis > photophosphorylation > photosystem II > LHC-related protein groups > one-helix LHC-related protein group

Organism: Ostreococcus lucimarinus
Source: MapMan bin assignment (Mercator4 X4, Ensembl Plants 39)

Photosynthesis > photophosphorylation > photosystem II > LHC-related protein groups > one-helix LHC-related protein group > OHP2 protein (1):
- HLIP (possible high light inducible protein)

Identifier: 1.1.1.6.1
Parent bin: Photosynthesis > photophosphorylation > photosystem II > LHC-related protein groups
Child terms with annotated genes: Photosynthesis > photophosphorylation > photosystem II > LHC-related protein groups > one-helix LHC-related protein group > OHP2 protein (1)
